Citric Acid Cycle in Leptotrichia trevisanii DSM 22070
Subsystem of EMBL GEMs Leptotrichia trevisanii DSM 22070, a genome-scale metabolic model of Leptotrichia trevisanii DSM 22070. It holds 5 reactions and 3 genes.
The model file names no subsystems; reactions are grouped by the subsystem or pathway that their identifiers have in BiGG, VMH, KEGG or MetaCyc, so a group may be only a fragment of its pathway.

reaction | equation | compartment | EC | gene rule | PMID
MDH: Malate dehydrogenase | L-Malate + NAD+ <=> H+ + NADH + Oxaloacetate | cytosol | 1.1.1.37 | WP_026749136.1 | -
CS: Citrate synthase | Acetyl-CoA + H2O + Oxaloacetate => Citrate + CoA + H+ | cytosol | 2.3.3.3 | WP_026747881.1 | -
ACONT: Aconitase | Citrate <=> Isocitrate | cytosol | 4.2.1.3 | WP_026747879.1 | -
ACONTb: Aconitase (half-reaction B, Isocitrate hydro-lyase) | Cis-Aconitate + H2O <=> Isocitrate | cytosol | 4.2.1.3 | WP_026747879.1 | -
ACONTa: Aconitase (half-reaction A, Citrate hydro-lyase) | Citrate <=> Cis-Aconitate + H2O | cytosol | 4.2.1.3 | WP_026747879.1 | -